Methionine biosynthesis in Candidatus Blochmannia pennsylvanicus BPEN

Genome GCF_000011745.1 (Gammaproteobacteria); 5 of 10 orthologous groups present.

- ThrA, Homoserine dehydrogenase (COG0460; EC 1.1.1.3): BPEN_RS00560 (WP_011282662.1, 816 aa)
  (1) L-homoserine + NAD(+) = L-aspartate 4-semialdehyde + NADH + H(+). (2) L-homoserine + NADP(+) = L-aspartate 4-semialdehyde + NADPH + H(+)
- MetA, Homoserine O-succinyltransferase (COG1897; EC 2.3.1.46): BPEN_RS03245 (WP_011283166.1, 304 aa)
  L-homoserine + succinyl-CoA = O-succinyl-L-homoserine + CoA
- MetC, Cystathionine gamma-synthase (COG0626; EC 2.5.1.48): BPEN_RS00330 (WP_011282620.1, 395 aa), BPEN_RS03060 (WP_011283129.1, 382 aa)
  O-succinyl-L-homoserine + L-cysteine = L,L-cystathionine + succinate + H(+)
- MetE, Methionine synthase II (cobalamin-independent) (COG0620; EC 2.1.1.14): BPEN_RS03220 (WP_011283161.1, 764 aa)
  5-methyltetrahydropteroyltri-L-glutamate + L-homocysteine = tetrahydropteroyltri-L-glutamate + L-methionine
- MetK, S-adenosylmethionine synthetase (COG0192; EC 2.5.1.6): BPEN_RS01270 (WP_011282797.1, 389 aa)
  L-methionine + ATP + H2O = S-adenosyl-L-methionine + phosphate + diphosphate
Not found in this genome: MET2 (COG2021), MET17 (COG2873), MetH1 (COG0646), MetH2 (COG1410), MetK2 (COG1812)
